Pinene, camphor and geraniol degradation - Paraburkholderia bonniea
KEGG pathway pbon00907
Organism: Paraburkholderia bonniea (Prokaryotes > Bacteria > Betaproteobacteria > Paraburkholderia)
The steps and any description are KEGG's general ones. This genome's genes are matched to them by orthology.
Class: Metabolism > Metabolism of terpenoids and polyketides

## Reactions
  3-Hydroxy-3-(4-methylpent-3-en-1-yl)glutaryl-CoA => 7-Methyl-3-oxo-6-octenoyl-CoA. 3-Hydroxy-3-(4-methylpent-3-en-1-yl)glutaryl-CoA <=> 7-Methyl-3-oxo-6-octenoyl-CoA + Acetate (R08090, EC 4.1.3.4). Catalysed by hydroxymethylglutaryl-CoA lyase: QS306_00900.
  7-Methyl-3-oxo-6-octenoyl-CoA => 5-Methylhex-4-enoyl-CoA. 7-Methyl-3-oxo-6-octenoyl-CoA + CoA <=> 5-Methylhex-4-enoyl-CoA + Acetyl-CoA (R08091, EC 2.3.1.16). Catalysed by acetyl-CoA acyltransferase: QS306_03300.
  (2E)-5-Methylhexa-2,4-dienoyl-CoA => 3-Hydroxy-5-methylhex-4-enoyl-CoA. (2E)-5-Methylhexa-2,4-dienoyl-CoA + H2O <=> 3-Hydroxy-5-methylhex-4-enoyl-CoA (R08093, EC 4.2.1.17). Catalysed by enoyl-CoA hydratase: QS306_02940.
  5-Methyl-3-oxo-4-hexenoyl-CoA => 3-Methylcrotonyl-CoA. 5-Methyl-3-oxo-4-hexenoyl-CoA + CoA <=> 3-Methylcrotonyl-CoA + Acetyl-CoA (R08095, EC 2.3.1.16). Catalysed by acetyl-CoA acyltransferase: QS306_03300.
  cis-2-Methyl-5-isopropylhexa-2,5-dienoyl-CoA => 3-Hydroxy-2,6-dimethyl-5-methylene-heptanoyl-CoA. cis-2-Methyl-5-isopropylhexa-2,5-dienoyl-CoA + H2O <=> 3-Hydroxy-2,6-dimethyl-5-methylene-heptanoyl-CoA (R06411, EC 4.2.1.17). Catalysed by enoyl-CoA hydratase: QS306_02940.
  trans-2-Methyl-5-isopropylhexa-2,5-dienoyl-CoA => 3-Hydroxy-2,6-dimethyl-5-methylene-heptanoyl-CoA. trans-2-Methyl-5-isopropylhexa-2,5-dienoyl-CoA + H2O <=> 3-Hydroxy-2,6-dimethyl-5-methylene-heptanoyl-CoA (R06412, EC 4.2.1.17). Catalysed by enoyl-CoA hydratase: QS306_02940.
